One subsystem of phaeogem Halopteris paniculata, a genome-scale metabolic model of Halopteris paniculata: 3 reactions and 19 genes.

reaction | equation | compartment | EC | gene rule | PMID
2,3,4-saturated fatty acyl-CoA synthetase | a 2,3,4-saturated fatty acid + CoA + ATP → a 2,3,4-saturated fatty acyl CoA + diphosphate + AMP | cytosol | - | (H_paniculata_contig3474_9263_1) or (H_paniculata_contig9154_16969_1 and H_paniculata_contig6873_14790_1) or (H_paniculata_contig15933_3438_1) or (H_paniculata_contig245_6639_1) or (H_paniculata_contig1798_4331_1) or (H_paniculata_contig24685_6690_1 and H_paniculata_contig62086_13948_1 and H_paniculata_contig16108_3532_1 and H_paniculata_contig12167_1374_1 and H_paniculata_contig7214_15192_1 and H_paniculata_contig15933_3438_1) or (H_paniculata_contig9154_16969_1) or (H_paniculata_contig6873_14790_1) or (H_paniculata_contig7214_15192_1 and H_paniculata_contig62086_13948_1) or (H_paniculata_contig12167_1374_1 and H_paniculata_contig24685_6690_1) | -
acyl-CoA oxidase (octadecanoyl-CoA), peroxisomal | a 2,3,4-saturated fatty acyl CoA + dioxygen → a (2E)-2-enoyl-CoA + hydrogen peroxide | cytosol | - | (H_paniculata_contig1993_5088_1) or (H_paniculata_contig2147_5653_1) or (H_paniculata_contig2416_6540_1) | -
acetyl-CoA C-acyltransferase | a 2,3,4-saturated 3-oxoacyl-CoA + CoA → a 2,3,4-saturated fatty acyl CoA + acetyl-CoA | cytosol | - | (H_paniculata_contig623_13980_1) or (H_paniculata_contig2147_5653_1) or (H_paniculata_contig2530_6885_1) or (H_paniculata_contig15_2976_1) or (H_paniculata_contig19183_4821_1) or (H_paniculata_contig1653_3718_1) | -

Genes: H_paniculata_contig3474_9263_1, H_paniculata_contig9154_16969_1, H_paniculata_contig6873_14790_1, H_paniculata_contig15933_3438_1, H_paniculata_contig245_6639_1, H_paniculata_contig1798_4331_1, H_paniculata_contig24685_6690_1, H_paniculata_contig62086_13948_1, H_paniculata_contig16108_3532_1, H_paniculata_contig12167_1374_1, H_paniculata_contig7214_15192_1, H_paniculata_contig623_13980_1, H_paniculata_contig2147_5653_1, H_paniculata_contig2530_6885_1, H_paniculata_contig15_2976_1, H_paniculata_contig19183_4821_1, H_paniculata_contig1653_3718_1, H_paniculata_contig1993_5088_1, H_paniculata_contig2416_6540_1

Subsystem: fatty acid beta-oxidation (peroxisome, yeast)